MapMan bin: Phytohormone action > gibberellin > biosynthesis > gibberellin 3-oxidase
Species: Cucumis sativus
Database: MapMan bin assignment (MapMan store resource 536)
Identifier: 11.6.1.6
Parent bin: Phytohormone action > gibberellin > biosynthesis

Genes assigned to this bin (6):
csav3_2g031670 csav3_2g031680 csav3_7g032870 csav3_7g032880 csav3_7g032890 csav3_7g032900
